Acetoin degradation in Streptomyces calvus

Class: Ketone degradation. Proteins placed by automatic annotation (unreviewed entries).

Other members. Genes: CD934_17240 (A0A514K0X7)
